Sulfur relay system - Helicobacter cetorum MIT 00-7128
KEGG pathway hce04122
Organism: Helicobacter cetorum MIT 00-7128 (Prokaryotes > Bacteria > Campylobacterota > Helicobacter)
The steps and any description are KEGG's general ones. This genome's genes are matched to them by orthology.
Class: Genetic Information Processing > Folding, sorting and degradation

[Interactions and regulation (reference wiring, genes placed by orthology)]
  HCW_05915 [moaD] binds HCW_07680 [moeB]/HCW_07685 [moeB].
  HCW_05915 [moaD] activates HCW_05910 [MOCS2B].
  HCW_07590 [ynjE] is linked to HCW_06485 [iscS] (relation type not given).
  HCW_06485 [iscS] activates HCW_07680 [moeB]/HCW_07685 [moeB].

[Genes]
  HCW_06485: cysteine desulfurase [K04487; EC 2.8.1.7]
  mnmA (HCW_00845): tRNA-specific 2-thiouridylase MnmA [K00566; EC 2.8.1.13]
  HCW_00310: argininosuccinate synthase [K00566; EC 2.8.1.13]
  HCW_05910: molybdopterin converting factor, subunit 2 [K03635; EC 2.8.1.12]
  moaA (HCW_06885): molybdenum cofactor biosynthesis protein A [K03639; EC 4.1.99.22]
  HCW_05915: putative molybdopterin converting factor, subunit 1 [K03636]
  HCW_07590: rhodanese-related sulfur transferase [K21028; EC 2.8.1.11]
  HCW_07680: UBA/THIF-type NAD/FAD binding protein [K21029; EC 2.7.7.80]
  HCW_07685: UBA/THIF-type NAD/FAD binding protein [K21029; EC 2.7.7.80]
  moaC (HCW_05900): molybdenum cofactor biosynthesis protein MoaC [K03637; EC 4.6.1.17]
  mogA (HCW_05905): molybdenum cofactor biosynthesis protein MogA [K03831; EC 2.7.7.75]
  HCW_07920: thiamine biosynthesis protein ThiS [K03154]
